Toluene degradation (SMP0646404)

Organism: Acinetobacter junii SH205
Category: Metabolite Pathway / Metabolic
Propagated by homology from SMP0246278

Compounds and other labels in the diagram
(Hydroxymethylphenyl)succinyl-CoA; Acyl-CoA; Benzoyl-CoA; Benzoylsuccinyl-CoA; E-Phenylitaconyl-CoA; electron-transfer flavoprotein; Fumaric acid; NAD; NADH; Protein; Reduced electron-transfer flavoprotein; Succinate; Succinyl-CoA; Toluene

Description
Toluene degradation allows bacteria to use toluene, a common environmental pollutant, as both a carbon and energy source. Toluene enters the bacterial cell by passive diffusion due to its hydrophobic nature. Once within the cell, toluene undergoes a variety of enzymatic reactions. The first step is for the Gamma-Subunit of benzylsuccinate synthase to convert it into benzylsuccinate. This intermediate is then converted to Benzylsuccinyl-CoA by subunit of Benzylsuccinate CoA-transferases. Subsequently, Benzylsuccinyl-CoA undergoes a series of enzymatic reactions to form Benzoylsuccinyl-CoA, and finally benzoyl-CoA, which enters the benzoate degradation pathway, providing the bacteria with energy and carbon for growth and survival.